One subsystem of AGORA2 Clostridium butyricum DKU 01, a genome-scale metabolic model of Clostridium butyricum DKU 01, version 2.01: 17 reactions and 12 genes.

reaction | equation | compartment | EC | gene rule | PMID
S-Adenosyl-L-methionine:zymosterol C-methyltransferase | S-Adenosyl-L-methionine + zymosterol ⇌ S-Adenosyl-L-homocysteine + Fecosterol + H+ | cytosol | - | FF104_RS00820 or CBDKU1_RS19785 | -
S-Adenosyl-L-methionine: Cycloartenol Methyltransferase | S-Adenosyl-L-methionine + Cycloartenol ⇌ 24-Methylenecycloartanol + S-Adenosyl-L-homocysteine + H+ | cytosol | - | CBDKU1_RS19785 or FF104_RS00820 | -
S-adenosyl-L-methionine:16-methoxy-2,3-dihydro-3-hydroxytabersonine N-methyltransferase | 16-Methoxy-2,3-dihydro-3-hydroxytabersonine + S-Adenosyl-L-methionine ⇌ S-Adenosyl-L-homocysteine + Deacetoxyvindoline + H+ | cytosol | - | CBDKU1_RS07050 or WP_002580110.1 | -
S-Adenosyl-L-methionine:5,7,4-trihydroxyflavone 4-O-methyltransferase | S-Adenosyl-L-methionine + Apigenin ⇌ Acacetin + S-Adenosyl-L-homocysteine + H+ | cytosol | - | CBDKU1_RS17500 or WP_003431821.1 | -
Gamma-Coniceine reductase | gamma-Coniceine + NADPH ⇌ Coniine + NADP+ | cytosol | - | FF104_RS05800 | -
hydroxycinnamoyl-CoA:anthocyanidin 3,5-diglucoside 5-O-glucoside-6-O-hydroxycinnamoyltransferase | Caffeoyl-CoA + Pelargonidin 3,5-di-beta-D-glucoside ⇌ CoA + H+ + Pelargonidin 3-glucoside 5-caffeoylglucoside | cytosol | - | CBDKU1_RS15015 | -
hydroxycinnamoyl-CoA:anthocyanidin 3,5-diglucoside 5-O-glucoside-6-O-hydroxycinnamoyltransferase | Caffeoyl-CoA + Delphinidin 3,5-diglucoside ⇌ CoA + Delphinidin 3-glucoside 5-caffoyl-glucoside + H+ | cytosol | - | CBDKU1_RS15015 | -
hydroxycinnamoyl-CoA:anthocyanidin 3,5-diglucoside 5-O-glucoside-6-O-hydroxycinnamoyltransferase | 4-coumaroyl-CoA(4-) + Pelargonidin 3,5-di-beta-D-glucoside ⇌ Pelargonidin 3-O-beta-D-glucoside 5-O-(6-coumaroyl-beta-D-glucoside) + CoA | cytosol | - | CBDKU1_RS15015 | -
hydroxycinnamoyl-CoA:anthocyanidin 3,5-diglucoside 5-O-glucoside-6-O-hydroxycinnamoyltransferase | 4-coumaroyl-CoA(4-) + Delphinidin 3,5-diglucoside ⇌ Delphinidin 3-O-beta-D-glucoside 5-O-(6-coumaroyl-beta-D-glucoside) + CoA | cytosol | - | CBDKU1_RS15015 | -
hydroxycinnamoyl-CoA:anthocyanidin 3,5-diglucoside 5-O-glucoside-6-O-hydroxycinnamoyltransferase | Caffeoyl-CoA + Cyanin ⇌ Cyanidin 3-glucoside 5-caffeoylglucoside + CoA + H+ | cytosol | - | CBDKU1_RS15015 | -
hydroxycinnamoyl-CoA:anthocyanidin 3,5-diglucoside 5-O-glucoside-6-O-hydroxycinnamoyltransferase | 4-coumaroyl-CoA(4-) + Cyanin ⇌ Cyanidin 3-O-beta-D-glucoside 5-O-(6-coumaroyl-beta-D-glucoside) + CoA | cytosol | - | CBDKU1_RS15015 | -
(R)-mandelate:NAD+ 2-oxidoreductase | NAD+ + (R)-Mandelate ⇌ Benzoylformate + H+ + NADH | cytosol | - | asd or CBDKU1_RS05415 | -
UDPglucose:cis-p-coumarate beta-D-glucosyltransferase | cis-p-Coumarate + UDPglucose ⇌ 4-O-beta-D-Glucosyl-cis-p-coumarate + H+ + UDP | cytosol | - | CBDKU1_RS02095 | -
(R)-(+)-Citronellal:NAD+ Oxidoreductase | H2O + NAD+ + (R)-(+)-Citronellal ⇌ Citronellate + 2 H+ + NADH | cytosol | - | CBDKU1_RS05415 or asd | -
(S)-(-)-Citronellal:NAD+ Oxidoreductase | H2O + NAD+ + (S)-3,7-Dimethyloct-6-enal ⇌ Citronellate + 2 H+ + NADH | cytosol | - | asd or CBDKU1_RS05415 | -
violaxanthin-neoxanthin isomerase (epoxide-opening) | Violaxanthin ⇌ Neoxanthin | cytosol | - | WP_033127986.1 | -
violaxanthin-neoxanthin isomerase (epoxide-opening) | 9-cis-Neoxanthin ⇌ 9-cis-Violaxanthin | cytosol | - | WP_033127986.1 | -

Genes: FF104_RS00820, CBDKU1_RS19785, FF104_RS05800, CBDKU1_RS15015, CBDKU1_RS07050, WP_002580110.1, asd, CBDKU1_RS05415, CBDKU1_RS02095, CBDKU1_RS17500, WP_003431821.1, WP_033127986.1

Subsystem: Flavonoid, isoflavonoid, and polyphenol metabolism